Adenosylcobalamin biosynthesis in Yersinia pseudotuberculosis IP 32953

Class: Cofactor biosynthesis. Proteins placed by automatic annotation (unreviewed entries).

Sub-pathway: adenosylcobalamin from cob(II)yrinate a,c-diamide
Step 2 of 7: corrinoid adenosyltransferase (EC 2.5.1.17). Genes: btuR (YPTB2136, Q66AJ4)
  2 cob(II)alamin + reduced [electron-transfer flavoprotein] + 2 ATP = 2 adenosylcob(III)alamin + 2 triphosphate + oxidized [electron-transfer flavoprotein] + 3 H(+) [RHEA:28671]
  2 cob(II)yrinate a,c diamide + reduced [electron-transfer flavoprotein] + 2 ATP = 2 adenosylcob(III)yrinate a,c-diamide + 2 triphosphate + oxidized [electron-transfer flavoprotein] + 3 H(+) [RHEA:11528]
